Organism: Odoribacter splanchnicus DSM 20712, genome GCF_000190535.1 (Bacteroidota); 6 of 8 orthologous groups of one pathway present.

- PdxB, 4-phosphoerythronate dehydrogenase (COG1052; EC 1.1.1.290): ODOSP_RS02815 (WP_013610897.1, 331 aa), ODOSP_RS07040 (WP_013611662.1, 309 aa)
  4-phospho-D-erythronate + NAD(+) = (R)-3-hydroxy-2-oxo-4-phosphooxybutanoate + NADH + H(+)
- dxs, Deoxyxylulose-5-phosphate synthase (COG1154; EC 2.2.1.7): ODOSP_RS13600 (WP_041556859.1, 631 aa)
  D-glyceraldehyde 3-phosphate + pyruvate + H(+) = 1-deoxy-D-xylulose 5-phosphate + CO2
- pdxA, 4-hydroxy-L-threonine phosphate dehydrogenase PdxA (COG1995; EC 1.1.1.262): ODOSP_RS01310 (WP_228026193.1, 386 aa)
  4-(phosphooxy)-L-threonine + NAD(+) = 3-amino-2-oxopropyl phosphate + CO2 + NADH
- pdxK, Pyridoxal/pyridoxine/pyridoxamine kinase (COG2240; EC 2.7.1.35): ODOSP_RS15775 (WP_013613292.1, 286 aa)
  pyridoxal + ATP = pyridoxal 5'-phosphate + ADP + H(+)
- SNZ1, Pyridoxal 5'-phosphate synthase subunit PdxS (COG0214; EC 4.3.3.6): ODOSP_RS10470 (WP_013612281.1, 289 aa)
  aldehydo-D-ribose 5-phosphate + D-glyceraldehyde 3-phosphate + L-glutamine = pyridoxal 5'-phosphate + L-glutamate + phosphate + 3 H2O + H(+)
- SNZ2, Pyridoxal 5'-phosphate synthase subunit PdxT (glutamine amidotransferase) (COG0311; EC 4.3.3.6): ODOSP_RS10465 (WP_013612280.1, 190 aa)
  aldehydo-D-ribose 5-phosphate + D-glyceraldehyde 3-phosphate + L-glutamine = pyridoxal 5'-phosphate + L-glutamate + phosphate + 3 H2O + H(+)
Not found in this genome: pdxJ (COG0854), pdxH (COG0259)

Pathway or system: Pyridoxal phosphate biosynthesis.
